A KEGG organism pathway
Organism: Globicephala melas (long-finned pilot whale) (Eukaryotes > Animals > Mammals > Artiodactyla)
Projected from a reference pathway through KEGG orthologs, so not all of it need apply to this organism.

Interactions and regulation (reference wiring, genes placed by orthology)
  IRAK4 binds MYD88 and IRAK1.
  IRAK1 phosphorylates NFKBIA.
  NFKBIA binds REL.
  FBXW11/BTRC activates NFKBIA by ubiquitination.
  DUOX2 activates Hydrogen peroxide.
  MAP3K4 activates MAP2K3 by phosphorylation.
  MAP2K3 activates MAPK11 group (MAPK11, MAPK12, MAPK13, MAPK14) by phosphorylation.
  MAPK11 group activates ATF2 by phosphorylation.
  UBE2D1 group (UBE2D1, UBE2D3, UBE2D2, 115860980 [UBE2D]) binds UBE2V2 and BIRC2/BIRC3.
  UBE2V2 binds UBE2N.
  BIRC2/BIRC3 binds UBE2N.
  BIRC2/BIRC3 binds CASP8 (ubiquitination).
  CASP8 binds FADD.
  MAP3K7 activates MAP2K7 by phosphorylation.
  MAP3K7 binds TAB2.
  MAP2K7 activates MAPK9/MAPK10/MAPK8 by phosphorylation.
  IKBKB activates NFKB1 by phosphorylation.
  FAF1 inhibits NFKB1.

Genes
  115844682: peptidoglycan recognition protein [K01446]
  PGLYRP1 (115862268): peptidoglycan recognition protein [K01446]
  PGLYRP2 (115865451): peptidoglycan recognition protein [K01446]
  FADD (115840406): FAS-associated death domain protein [K02373]
  NFKB1 (115846416): nuclear factor NF-kappa-B p105 subunit [K02580]
  FBXW11 (115838765): F-box and WD-40 domain protein 1/11 [K03362]
  BTRC (115857915): F-box and WD-40 domain protein 1/11 [K03362]
  CASP8 (115852188): caspase 8 [K04398; EC 3.4.22.61]
  TAB2 (115851342): TAK1-binding protein 2 [K04404]
  MAP3K7 (115854857): mitogen-activated protein kinase kinase kinase 7 [K04427; EC 2.7.11.25]
  MAP3K4 (115851259): mitogen-activated protein kinase kinase kinase 4 [K04428; EC 2.7.11.25]
  MAP2K7 (115865138): mitogen-activated protein kinase kinase 7 [K04431; EC 2.7.12.2]
  MAP2K3 (115855723): mitogen-activated protein kinase kinase 3 [K04432; EC 2.7.12.2]
  MAPK9 (115846189): mitogen-activated protein kinase 8/9/10 (c-Jun N-terminal kinase) [K04440; EC 2.7.11.24]
  MAPK10 (115847309): mitogen-activated protein kinase 8/9/10 (c-Jun N-terminal kinase) [K04440; EC 2.7.11.24]
  MAPK8 (115847633): mitogen-activated protein kinase 8/9/10 (c-Jun N-terminal kinase) [K04440; EC 2.7.11.24]
  MAPK11 (115852631): p38 MAP kinase [K04441; EC 2.7.11.24]
  MAPK12 (115852632): p38 MAP kinase [K04441; EC 2.7.11.24]
  MAPK13 (115860778): p38 MAP kinase [K04441; EC 2.7.11.24]
  MAPK14 (115860779): p38 MAP kinase [K04441; EC 2.7.11.24]
  JUN (115860470): transcription factor AP-1 [K04448]
  ATF2 (115849812): cyclic AMP-dependent transcription factor ATF-2 [K04450]
  MYD88 (115838903): myeloid differentiation primary response protein MyD88 [K04729]
  IRAK1 (115849301): interleukin-1 receptor-associated kinase 1 [K04730; EC 2.7.11.1]
  IRAK4 (115841424): interleukin-1 receptor-associated kinase 4 [K04733; EC 2.7.11.1]
  NFKBIA (115852219): (RefSeq) NF-kappa-B inhibitor alpha [K04734]
  UBE2D1 (115845789): ubiquitin-conjugating enzyme E2 D [K06689; EC 2.3.2.23]
  UBE2D3 (115846411): ubiquitin-conjugating enzyme E2 D [K06689; EC 2.3.2.23]
  UBE2D2 (115860054): ubiquitin-conjugating enzyme E2 D [K06689; EC 2.3.2.23]
  115860980: ubiquitin-conjugating enzyme E2 D [K06689; EC 2.3.2.23]
  IKBKB (115840814): inhibitor of nuclear factor kappa-B kinase subunit beta [K07209; EC 2.7.11.10]
  REL (115863989): c-Rel proto-oncogene protein [K09254]
  ANK2 (115857196): ankyrin-2 [K09255]
  UBE2N (115853025): ubiquitin-conjugating enzyme E2 N [K10580; EC 2.3.2.23]
  UBE2V2 (115855042): ubiquitin-conjugating enzyme E2 variant [K10704]
  DUOX2 (115845079): (RefSeq) dual oxidase 2 [K13411; EC 1.6.3.1, 1.11.1.-]
  BIRC2 (115867497): baculoviral IAP repeat-containing protein 2/3 [K16060]
  BIRC3 (115867498): baculoviral IAP repeat-containing protein 2/3 [K16060]
  FAF1 (115860393): FAS-associated factor 1 [K20703]

Name of this pathway: Toll and Imd signaling pathway - Globicephala melas (long-finned pilot whale)
KEGG pathway gmf04624
Class: Organismal Systems > Immune system
